One subsystem of AGORA2 Klebsiella sp OBRC7, a genome-scale metabolic model of Klebsiella sp OBRC7, version 2.01: 18 reactions and 18 genes.
Reactions are grouped by the subsystem they have in other AGORA2 strains.

1. D-Fructose 1-Phosphate D-Glyceraldehyde-3-Phosphate-Lyase, EC 4.1.2.13
   D-Fructose 1-phosphate <-> Dihydroxyacetone phosphate + D-Glyceraldehyde  (cytoplasm)
   Genes: HMPREF1144_RS29960
   Rhea 30854; KEGG R02568; MetaNetX MNXR99460

2. L-fuculose 1-phosphate aldolase, EC 4.1.2.17
   L-Fuculose 1-phosphate <-> Dihydroxyacetone phosphate + (S)-lactaldehyde  (cytoplasm)
   Genes: HMPREF1144_RS00155
   MetaNetX MNXR82812

3. Rhamnulose-1-phosphate aldolase, EC 4.1.2.19
   L-Rhamnulose 1-phosphate <-> Dihydroxyacetone phosphate + (S)-lactaldehyde  (cytoplasm)
   Genes: HMPREF1144_RS18670
   MetaNetX MNXR84117

4. L-fucose isomerase, EC 5.3.1.25
   L-fucose <-> L-fuculose  (cytoplasm)
   Genes: HMPREF1144_RS00145
   MetaNetX MNXR2192

5. L-fuculokinase, EC 2.7.1.51
   ATP + L-fuculose -> ADP + L-Fuculose 1-phosphate + proton  (cytoplasm)
   Genes: HMPREF1144_RS00140
   MetaNetX MNXR2193

6. Hexokinase (D-Mannose:ATP), EC 2.7.1.1, 2.7.1.7
   ATP + D-Mannose -> ADP + proton + D-Mannose 6-phosphate  (cytoplasm)
   Rhea 11031; KEGG R01326; MetaNetX MNXR95795

7. Mannose-6-Phosphate Isomerase, EC 5.3.1.8
   D-Mannose 6-phosphate <-> D-Fructose 6-phosphate  (cytoplasm)
   Genes: HMPREF1144_RS25645 or HMPREF1144_RS27980
   KEGG R01819; MetaNetX MNXR101382

8. mannitol-1-phosphate 5-dehydrogenase, EC 1.1.1.17
   D-Mannitol 1-phosphate + Nicotinamide adenine dinucleotide <-> D-Fructose 6-phosphate + proton + Nicotinamide adenine dinucleotide - reduced  (cytoplasm)
   Genes: HMPREF1144_RS12455
   MetaNetX MNXR83262

9. sorbitol-6-phosphate dehydrogenase, EC 1.1.1.140
   Nicotinamide adenine dinucleotide + D-Sorbitol 6-phosphate <-> D-Fructose 6-phosphate + proton + Nicotinamide adenine dinucleotide - reduced  (cytoplasm)
   Genes: HMPREF1144_RS00800 or HMPREF1144_RS02270
   MetaNetX MNXR84172

10. Phosphomannomutase, EC 5.4.2.8
   D-Mannose 1-phosphate <-> D-Mannose 6-phosphate  (cytoplasm)
   Genes: HMPREF1144_RS25650
   Rhea 11143; KEGG R01818; MetaNetX MNXR101729

11. Mannose-1-Phosphate Guanylyltransferase (GDP), EC 2.7.7.22
   GDP + proton + D-Mannose 1-phosphate -> GDP-alpha-D-mannose(2-) + hydrogenphosphate  (cytoplasm)
   Genes: HMPREF1144_RS25645
   Rhea 12908; KEGG R00883; MetaNetX MNXR101376

12. Alpha-galactosidase (EC 3.2.1.22)
   Water + mannotriose (beta-1,4) <-> D-Galactose + Melibiose  (cytoplasm)
   Genes: HMPREF1144_RS04305 or HMPREF1144_RS18805
   MetaNetX MNXR79744

13. L-rhamnose isomerase, EC 5.3.1.14
   L-Rhamnose <-> L-Rhamnulose  (cytoplasm)
   Genes: HMPREF1144_RS18665
   MetaNetX MNXR4630

14. rhamnulokinase, EC 2.7.1.5
   ATP + L-Rhamnulose -> ADP + proton + L-Rhamnulose 1-phosphate  (cytoplasm)
   Genes: HMPREF1144_RS18660
   MetaNetX MNXR4631

15. D-Sorbitol Dehydrogenase (D-Fructose Producing), EC 1.1.1.14, 1.1.1.15
   Nicotinamide adenine dinucleotide + D-glucitol -> D-Fructose + proton + Nicotinamide adenine dinucleotide - reduced  (cytoplasm)
   Genes: HMPREF1144_RS11515
   KEGG R00875; MetaNetX MNXR104283

16. Hexokinase (D-Fructose:ATP), EC 2.7.1.1, 2.7.1.4
   ATP + D-Fructose -> ADP + D-Fructose 6-phosphate + proton  (cytoplasm)
   KEGG R00867; MetaNetX MNXR100614

17. xylose isomerase, EC 5.3.1.5
   D-glucose <-> D-Fructose  (cytoplasm)
   Genes: HMPREF1144_RS00955
   MetaNetX MNXR93649

18. L-sorbose 1-phosphate reductase, EC 1.1.1.-
   Nicotinamide adenine dinucleotide phosphate - reduced + L-Sorbose 1-phosphate <-> Nicotinamide adenine dinucleotide phosphate + D-Sorbitol 6-phosphate  (cytoplasm)
   Genes: HMPREF1144_RS02245
   MetaNetX MNXR59462

Subsystem: Fructose and mannose metabolism